MapMan bin: Multi-process regulation > UPR (Unfolded Protein Response) signalling > S1P/S2P-bZIP17/28 pathway
Species: Physcomitrium patens
Database: MapMan bin assignment (PLAZA 5.0)
Identifier: 27.11.2
Parent bin: Multi-process regulation > UPR (Unfolded Protein Response) signalling
Child terms with annotated genes: Multi-process regulation > UPR (Unfolded Protein Response) signalling > S1P/S2P-bZIP17/28 pathway > transcription factor protease (S1P) (1); Multi-process regulation > UPR (Unfolded Protein Response) signalling > S1P/S2P-bZIP17/28 pathway > transcription factor (bZIP17/28) (2)

Multi-process regulation > UPR (Unfolded Protein Response) signalling > S1P/S2P-bZIP17/28 pathway > transcription factor protease (S1P) (1):
LOC112280075

Multi-process regulation > UPR (Unfolded Protein Response) signalling > S1P/S2P-bZIP17/28 pathway > transcription factor (bZIP17/28) (2):
LOC112280249, LOC112290591
